Peinf101Scf00755g05001 targets (part 2 of 3)
Petunia inflata, PlantRegMap

Method: promoter scan with the factor's binding motif, no further support

Genes with the motif in their promoter, continued:
Peinf101Scf00522g04018, Peinf101Scf00522g04021, Peinf101Scf00522g05011, Peinf101Scf00524g00005, Peinf101Scf00525g01002, Peinf101Scf00525g02010, Peinf101Scf00526g05015, Peinf101Scf00526g05016, Peinf101Scf00527g02006, Peinf101Scf00527g19008, Peinf101Scf00529g02013, Peinf101Scf00530g02012, Peinf101Scf00531g00001, Peinf101Scf00532g01004, Peinf101Scf00534g01012, Peinf101Scf00534g02005, Peinf101Scf00534g03016, Peinf101Scf00536g14016, Peinf101Scf00536g15020, Peinf101Scf00537g16001, Peinf101Scf00538g01003, Peinf101Scf00540g05014, Peinf101Scf00540g06018, Peinf101Scf00540g08045, Peinf101Scf00542g00008,
Peinf101Scf00543g01019, Peinf101Scf00543g11005, Peinf101Scf00543g15008, Peinf101Scf00544g01022, Peinf101Scf00545g02013, Peinf101Scf00545g07016, Peinf101Scf00546g02018, Peinf101Scf00546g06023, Peinf101Scf00548g02018, Peinf101Scf00549g05025, Peinf101Scf00551g00007, Peinf101Scf00552g04024, Peinf101Scf00554g03013, Peinf101Scf00554g05017, Peinf101Scf00554g05018, Peinf101Scf00557g01002, Peinf101Scf00557g01022, Peinf101Scf00558g02017, Peinf101Scf00558g03009, Peinf101Scf00558g06012, Peinf101Scf00558g08002, Peinf101Scf00558g09007, Peinf101Scf00559g04019, Peinf101Scf00559g14003, Peinf101Scf00559g16004,
Peinf101Scf00559g17001, Peinf101Scf00562g10022, Peinf101Scf00564g04002, Peinf101Scf00564g06002, Peinf101Scf00564g10007, Peinf101Scf00564g10014, Peinf101Scf00564g17001, Peinf101Scf00567g00016, Peinf101Scf00567g02042, Peinf101Scf00567g02043, Peinf101Scf00567g02050, Peinf101Scf00567g02054, Peinf101Scf00567g02057, Peinf101Scf00567g03016, Peinf101Scf00567g04005, Peinf101Scf00567g05016, Peinf101Scf00567g06011, Peinf101Scf00569g04013, Peinf101Scf00569g06025, Peinf101Scf00569g09013, Peinf101Scf00570g00009, Peinf101Scf00570g03004, Peinf101Scf00570g04022, Peinf101Scf00571g04011, Peinf101Scf00571g08015,
Peinf101Scf00571g14013, Peinf101Scf00571g18008, Peinf101Scf00571g18015, Peinf101Scf00571g20004, Peinf101Scf00571g23005, Peinf101Scf00571g30010, Peinf101Scf00572g02007, Peinf101Scf00575g01030, Peinf101Scf00575g03002, Peinf101Scf00575g04021, Peinf101Scf00575g06006, Peinf101Scf00575g06020, Peinf101Scf00576g02002, Peinf101Scf00577g03006, Peinf101Scf00577g04008, Peinf101Scf00577g05016, Peinf101Scf00578g00005, Peinf101Scf00578g02018, Peinf101Scf00578g04018, Peinf101Scf00579g00015, Peinf101Scf00580g04016, Peinf101Scf00582g03006, Peinf101Scf00582g03026, Peinf101Scf00586g03009, Peinf101Scf00586g04012,
Peinf101Scf00586g05006, Peinf101Scf00586g09003, Peinf101Scf00586g10027, Peinf101Scf00590g11005, Peinf101Scf00590g12018, Peinf101Scf00590g20035, Peinf101Scf00590g23023, Peinf101Scf00590g25003, Peinf101Scf00590g33011, Peinf101Scf00590g37005, Peinf101Scf00590g38012, Peinf101Scf00590g42003, Peinf101Scf00594g00001, Peinf101Scf00594g10013, Peinf101Scf00594g12003, Peinf101Scf00594g12009, Peinf101Scf00594g14030, Peinf101Scf00594g14031, Peinf101Scf00594g14032, Peinf101Scf00594g14036, Peinf101Scf00594g16002, Peinf101Scf00594g18004, Peinf101Scf00594g19023, Peinf101Scf00594g21008, Peinf101Scf00594g22022,
Peinf101Scf00596g02003, Peinf101Scf00599g02001, Peinf101Scf00600g07005, Peinf101Scf00600g09019, Peinf101Scf00601g04007, Peinf101Scf00604g00011, Peinf101Scf00604g00013, Peinf101Scf00604g01021, Peinf101Scf00605g00029, Peinf101Scf00606g01021, Peinf101Scf00606g02004, Peinf101Scf00606g02020, Peinf101Scf00606g03026, Peinf101Scf00606g04016, Peinf101Scf00606g07017, Peinf101Scf00606g08018, Peinf101Scf00610g10016, Peinf101Scf00613g00014, Peinf101Scf00614g06035, Peinf101Scf00614g13014, Peinf101Scf00618g01018, Peinf101Scf00618g02006, Peinf101Scf00620g03018, Peinf101Scf00620g07016, Peinf101Scf00623g02015,
Peinf101Scf00629g06006, Peinf101Scf00629g07021, Peinf101Scf00633g03023, Peinf101Scf00633g05029, Peinf101Scf00633g06025, Peinf101Scf00634g04004, Peinf101Scf00635g04002, Peinf101Scf00639g01015, Peinf101Scf00641g01013, Peinf101Scf00641g01014, Peinf101Scf00641g01031, Peinf101Scf00641g01033, Peinf101Scf00645g05011, Peinf101Scf00645g08021, Peinf101Scf00648g00001, Peinf101Scf00650g08027, Peinf101Scf00650g09017, Peinf101Scf00650g10009, Peinf101Scf00650g10013, Peinf101Scf00650g11030, Peinf101Scf00650g13034, Peinf101Scf00650g13047, Peinf101Scf00650g14033, Peinf101Scf00650g14040, Peinf101Scf00650g14042,
Peinf101Scf00650g15004, Peinf101Scf00650g18031, Peinf101Scf00650g21045, Peinf101Scf00650g24039, Peinf101Scf00650g25004, Peinf101Scf00650g27060, Peinf101Scf00650g29060, Peinf101Scf00650g29063, Peinf101Scf00650t22001, Peinf101Scf00652g00016, Peinf101Scf00652g00018, Peinf101Scf00652g08004, Peinf101Scf00652g08022, Peinf101Scf00652g12007, Peinf101Scf00652g13014, Peinf101Scf00655g05015, Peinf101Scf00655g06022, Peinf101Scf00655g11002, Peinf101Scf00655g12001, Peinf101Scf00657g03026, Peinf101Scf00657g05018, Peinf101Scf00657g05024, Peinf101Scf00657g06001, Peinf101Scf00657t08002, Peinf101Scf00660g01017,
Peinf101Scf00660g01018, Peinf101Scf00660g06002, Peinf101Scf00661g00018, Peinf101Scf00661g00022, Peinf101Scf00661g01001, Peinf101Scf00661g01028, Peinf101Scf00661g02033, Peinf101Scf00661g02040, Peinf101Scf00661g04007, Peinf101Scf00661g05011, Peinf101Scf00661g05050, Peinf101Scf00664g01028, Peinf101Scf00664g06008, Peinf101Scf00664g08011, Peinf101Scf00664g10005, Peinf101Scf00665g01001, Peinf101Scf00665g02028, Peinf101Scf00665g02030, Peinf101Scf00665g06004, Peinf101Scf00665g06025, Peinf101Scf00665g08043, Peinf101Scf00665g11019, Peinf101Scf00665g15035, Peinf101Scf00665g19001, Peinf101Scf00665g23018,
Peinf101Scf00665g24017, Peinf101Scf00668g00008, Peinf101Scf00670g03019, Peinf101Scf00670g05005, Peinf101Scf00670g05019, Peinf101Scf00670g08005, Peinf101Scf00671g00004, Peinf101Scf00671g01005, Peinf101Scf00674g04008, Peinf101Scf00674g04013, Peinf101Scf00674g05006, Peinf101Scf00674g06003, Peinf101Scf00674g07017, Peinf101Scf00675g03001, Peinf101Scf00675g07017, Peinf101Scf00677g05009, Peinf101Scf00677g12020, Peinf101Scf00677g13019, Peinf101Scf00678g03008, Peinf101Scf00679g00016, Peinf101Scf00679g01022, Peinf101Scf00679g09012, Peinf101Scf00679g12019, Peinf101Scf00680g03021, Peinf101Scf00680g05001,
Peinf101Scf00680g06003, Peinf101Scf00682g01030, Peinf101Scf00682g01059, Peinf101Scf00682g01070, Peinf101Scf00686g00008, Peinf101Scf00688g01014, Peinf101Scf00688g09011, Peinf101Scf00688g11022, Peinf101Scf00689g00015, Peinf101Scf00689g01004, Peinf101Scf00692g00014, Peinf101Scf00692g09015, Peinf101Scf00692g13004, Peinf101Scf00692g16008, Peinf101Scf00692g19020, Peinf101Scf00692g21025, Peinf101Scf00694g10016, Peinf101Scf00695g00001, Peinf101Scf00699g02021, Peinf101Scf00702g07014, Peinf101Scf00702g07015, Peinf101Scf00702g08002, Peinf101Scf00702g08020, Peinf101Scf00702g13012, Peinf101Scf00702g13017,
Peinf101Scf00706g02016, Peinf101Scf00706g04006, Peinf101Scf00706t02001, Peinf101Scf00707g00006, Peinf101Scf00710g03031, Peinf101Scf00713g02002, Peinf101Scf00713g02006, Peinf101Scf00713g03023, Peinf101Scf00713g04006, Peinf101Scf00713g05018, Peinf101Scf00713g06009, Peinf101Scf00713g07022, Peinf101Scf00713g08006, Peinf101Scf00713g09021, Peinf101Scf00713g10018, Peinf101Scf00713g10024, Peinf101Scf00714g00002, Peinf101Scf00714g05018, Peinf101Scf00714g05022, Peinf101Scf00714g07004, Peinf101Scf00714g08008, Peinf101Scf00716g03008, Peinf101Scf00716g05004, Peinf101Scf00716t01001, Peinf101Scf00721g03010,
Peinf101Scf00722g00007, Peinf101Scf00723g00001, Peinf101Scf00723g06017, Peinf101Scf00723g07001, Peinf101Scf00724g00017, Peinf101Scf00728g05035, Peinf101Scf00728g05036, Peinf101Scf00728g05037, Peinf101Scf00731g00017, Peinf101Scf00731g00020, Peinf101Scf00732g01016, Peinf101Scf00732g01021, Peinf101Scf00733g02003, Peinf101Scf00733g05002, Peinf101Scf00734g01019, Peinf101Scf00734g06016, Peinf101Scf00735g03003, Peinf101Scf00735g04009, Peinf101Scf00735g05014, Peinf101Scf00735g08004, Peinf101Scf00735g10002, Peinf101Scf00736g02023, Peinf101Scf00736g04017, Peinf101Scf00736g07006, Peinf101Scf00736g11009,
Peinf101Scf00736g18019, Peinf101Scf00736g23017, Peinf101Scf00736g29005, Peinf101Scf00737g03014, Peinf101Scf00737g05013, Peinf101Scf00743g02029, Peinf101Scf00745g00016, Peinf101Scf00746g06001, Peinf101Scf00747g00016, Peinf101Scf00748g00022, Peinf101Scf00749g03004, Peinf101Scf00750g04017, Peinf101Scf00750g05020, Peinf101Scf00752g03001, Peinf101Scf00753g13021, Peinf101Scf00753g14012, Peinf101Scf00753g15010, Peinf101Scf00753g18019, Peinf101Scf00755g06003, Peinf101Scf00756g02017, Peinf101Scf00758g00009, Peinf101Scf00758g00011, Peinf101Scf00762g00009, Peinf101Scf00762g02006, Peinf101Scf00762g03018,
Peinf101Scf00762g09018, Peinf101Scf00762g12016, Peinf101Scf00763g01026, Peinf101Scf00763g04011, Peinf101Scf00763g05022, Peinf101Scf00763g05028, Peinf101Scf00766g06014, Peinf101Scf00771g07001, Peinf101Scf00772g02013, Peinf101Scf00772g09014, Peinf101Scf00774g00003, Peinf101Scf00774g00007, Peinf101Scf00774g04004, Peinf101Scf00774g05003, Peinf101Scf00774t03001, Peinf101Scf00776g00003, Peinf101Scf00776g00030, Peinf101Scf00777g02027, Peinf101Scf00777g03004, Peinf101Scf00777g03005, Peinf101Scf00778g19014, Peinf101Scf00778t19001, Peinf101Scf00782g00017, Peinf101Scf00782g01039, Peinf101Scf00782g04004,
Peinf101Scf00782g08018, Peinf101Scf00782g10026, Peinf101Scf00782g10039, Peinf101Scf00782g11007, Peinf101Scf00782g11028, Peinf101Scf00782g12008, Peinf101Scf00782g16003, Peinf101Scf00782g17013, Peinf101Scf00782g19033, Peinf101Scf00783g00012, Peinf101Scf00784g02019, Peinf101Scf00787g02038, Peinf101Scf00789g01015, Peinf101Scf00789g04019, Peinf101Scf00789g05005, Peinf101Scf00790t00001, Peinf101Scf00791g00028, Peinf101Scf00791g00032, Peinf101Scf00791g00038, Peinf101Scf00791g00039, Peinf101Scf00791g01018, Peinf101Scf00791g01030, Peinf101Scf00791g02013, Peinf101Scf00791g02027, Peinf101Scf00791g06002,
Peinf101Scf00791g07004, Peinf101Scf00791g08033, Peinf101Scf00791g12003, Peinf101Scf00791g13005, Peinf101Scf00791t08001, Peinf101Scf00792g00016, Peinf101Scf00792g00018, Peinf101Scf00792g00022, Peinf101Scf00792g03011, Peinf101Scf00792g03013, Peinf101Scf00792t00001, Peinf101Scf00793g02022, Peinf101Scf00793g05021, Peinf101Scf00793g07002, Peinf101Scf00793g11027, Peinf101Scf00793g12010, Peinf101Scf00796g00014, Peinf101Scf00797g02006, Peinf101Scf00797g11017, Peinf101Scf00797g17004, Peinf101Scf00805g03011, Peinf101Scf00805g06017, Peinf101Scf00805g08005, Peinf101Scf00809g00018, Peinf101Scf00809g03011,
Peinf101Scf00809g03018, Peinf101Scf00809g06018, Peinf101Scf00809g06022, Peinf101Scf00809g07018, Peinf101Scf00811g00047, Peinf101Scf00811g00051, Peinf101Scf00813g00006, Peinf101Scf00813g02021, Peinf101Scf00815g09004, Peinf101Scf00816g06004, Peinf101Scf00816g08002, Peinf101Scf00820g00034, Peinf101Scf00820g01004, Peinf101Scf00820g01030, Peinf101Scf00822g00007, Peinf101Scf00822g01003, Peinf101Scf00823g08007, Peinf101Scf00823g13032, Peinf101Scf00823g14005, Peinf101Scf00824g02019, Peinf101Scf00824g07024, Peinf101Scf00824g07045, Peinf101Scf00829g00015, Peinf101Scf00832g03004, Peinf101Scf00834g01010,
Peinf101Scf00834g01011, Peinf101Scf00835g01001, Peinf101Scf00835g02011, Peinf101Scf00835g05017, Peinf101Scf00835g06027, Peinf101Scf00835g09002, Peinf101Scf00837g07001, Peinf101Scf00838g04002, Peinf101Scf00838g06003, Peinf101Scf00839g02006, Peinf101Scf00845g00008, Peinf101Scf00847g00003, Peinf101Scf00848g05016, Peinf101Scf00848g07006, Peinf101Scf00848g11001, Peinf101Scf00848g14008, Peinf101Scf00848g14009, Peinf101Scf00850g05006, Peinf101Scf00850g05023, Peinf101Scf00851g04015, Peinf101Scf00857g02014, Peinf101Scf00857g06001, Peinf101Scf00857g07014, Peinf101Scf00861g03022, Peinf101Scf00868g03007,
Peinf101Scf00871g08012, Peinf101Scf00871g10008, Peinf101Scf00872g03007, Peinf101Scf00872g03008, Peinf101Scf00872g05016, Peinf101Scf00872g08009, Peinf101Scf00872g10023, Peinf101Scf00872g10024, Peinf101Scf00872g10029, Peinf101Scf00872g10030, Peinf101Scf00872g14007, Peinf101Scf00872g15032, Peinf101Scf00872g15034, Peinf101Scf00872g15037, Peinf101Scf00872g15054, Peinf101Scf00872t09001, Peinf101Scf00876g05002, Peinf101Scf00876g06006, Peinf101Scf00876g06023, Peinf101Scf00876g15017, Peinf101Scf00878g04014, Peinf101Scf00879g01008, Peinf101Scf00879g03016, Peinf101Scf00879g08004, Peinf101Scf00879g08022,
Peinf101Scf00879g10014, Peinf101Scf00879g21001, Peinf101Scf00882g02017, Peinf101Scf00883g13004, Peinf101Scf00887g01030, Peinf101Scf00887g01033, Peinf101Scf00887g04013, Peinf101Scf00887g04018, Peinf101Scf00887g05032, Peinf101Scf00887g05037, Peinf101Scf00888g01002, Peinf101Scf00888g02010, Peinf101Scf00888g04014, Peinf101Scf00888g04015, Peinf101Scf00889g00013, Peinf101Scf00889g00020, Peinf101Scf00889g00022, Peinf101Scf00889g01002, Peinf101Scf00889g02005, Peinf101Scf00889g02024, Peinf101Scf00889g03031, Peinf101Scf00889g05003, Peinf101Scf00889g05025, Peinf101Scf00889g07002, Peinf101Scf00889g07007,
Peinf101Scf00889g07015, Peinf101Scf00889g08031, Peinf101Scf00889g09017, Peinf101Scf00889g09018, Peinf101Scf00889g10035, Peinf101Scf00889g12012, Peinf101Scf00889g12043, Peinf101Scf00889g13036, Peinf101Scf00889g15030, Peinf101Scf00889g15035, Peinf101Scf00889g15043, Peinf101Scf00889g16028, Peinf101Scf00889g16029, Peinf101Scf00889g17007, Peinf101Scf00889g18030, Peinf101Scf00889g18035, Peinf101Scf00889g19022, Peinf101Scf00889g20027, Peinf101Scf00889g22008, Peinf101Scf00889g22042, Peinf101Scf00890g09018, Peinf101Scf00896g03004, Peinf101Scf00896g04006, Peinf101Scf00898g00029, Peinf101Scf00898g02013,
Peinf101Scf00898g02028, Peinf101Scf00898g05053, Peinf101Scf00900g04009, Peinf101Scf00901g04011, Peinf101Scf00902g01022, Peinf101Scf00905g02011, Peinf101Scf00905g02013, Peinf101Scf00906g09012, Peinf101Scf00906g10006, Peinf101Scf00909g00003, Peinf101Scf00909g03002, Peinf101Scf00909g05015, Peinf101Scf00911g02011, Peinf101Scf00914g02005, Peinf101Scf00914g04003, Peinf101Scf00914g04051, Peinf101Scf00914g05032, Peinf101Scf00914g06022, Peinf101Scf00914g06025, Peinf101Scf00914g06029, Peinf101Scf00918g05023, Peinf101Scf00921g01001, Peinf101Scf00921g02004, Peinf101Scf00923g01007, Peinf101Scf00923g06028,
Peinf101Scf00925g14001, Peinf101Scf00925g16012, Peinf101Scf00925g20017, Peinf101Scf00926g06004, Peinf101Scf00928g02020, Peinf101Scf00928g06037, Peinf101Scf00930g02016, Peinf101Scf00930g05002, Peinf101Scf00930g11010, Peinf101Scf00930g12006, Peinf101Scf00930g13006, Peinf101Scf00930g14010, Peinf101Scf00931g03017, Peinf101Scf00931g03025, Peinf101Scf00931g05032, Peinf101Scf00932g02011, Peinf101Scf00932g02023, Peinf101Scf00936g03009, Peinf101Scf00936g05012, Peinf101Scf00939g02019, Peinf101Scf00942g01006, Peinf101Scf00946g03006, Peinf101Scf00947g09013, Peinf101Scf00949g01005, Peinf101Scf00951g04019,
Peinf101Scf00951g19010, Peinf101Scf00954g02017, Peinf101Scf00954g04014, Peinf101Scf00957g01010, Peinf101Scf00957g02023, Peinf101Scf00959g00016, Peinf101Scf00959g02030, Peinf101Scf00959g03008, Peinf101Scf00959g06016, Peinf101Scf00961g04004, Peinf101Scf00961g06025, Peinf101Scf00961g08042, Peinf101Scf00961t05001, Peinf101Scf00961t10001, Peinf101Scf00962g03025, Peinf101Scf00962g09022, Peinf101Scf00962g11018, Peinf101Scf00962g12026, Peinf101Scf00962g15017, Peinf101Scf00962g15027, Peinf101Scf00962g16028, Peinf101Scf00962g16031, Peinf101Scf00962g17011, Peinf101Scf00962g18030, Peinf101Scf00962g18032,
Peinf101Scf00962g23029, Peinf101Scf00962g23034, Peinf101Scf00962g24023, Peinf101Scf00962g26062, Peinf101Scf00963g00009, Peinf101Scf00963g00010, Peinf101Scf00965g00009, Peinf101Scf00967g08014, Peinf101Scf00968g03011, Peinf101Scf00968g03017, Peinf101Scf00968g04031, Peinf101Scf00969g02029, Peinf101Scf00969g03014, Peinf101Scf00969g05018, Peinf101Scf00969g05027, Peinf101Scf00969g06010, Peinf101Scf00969g06020, Peinf101Scf00969g06023, Peinf101Scf00969g07009, Peinf101Scf00973g00015, Peinf101Scf00973g02006, Peinf101Scf00974g09001, Peinf101Scf00974g17007, Peinf101Scf00974g19002, Peinf101Scf00974g22010,
Peinf101Scf00974g25006, Peinf101Scf00975g04007, Peinf101Scf00976g03008, Peinf101Scf00978g00011, Peinf101Scf00978g00020, Peinf101Scf00978g02011, Peinf101Scf00978g02013, Peinf101Scf00981g01029, Peinf101Scf00981g01037, Peinf101Scf00982g00003, Peinf101Scf00982g03006, Peinf101Scf00982g06019, Peinf101Scf00982g06021, Peinf101Scf00982g08031, Peinf101Scf00984g03007, Peinf101Scf00984g04011, Peinf101Scf00984g04017, Peinf101Scf00985g05003, Peinf101Scf00985g08018, Peinf101Scf00990g02020, Peinf101Scf00992g03001, Peinf101Scf00992g04022, Peinf101Scf00992g04034, Peinf101Scf00994g05021, Peinf101Scf00994g05022,
Peinf101Scf00995g12001, Peinf101Scf00997g07023, Peinf101Scf00998g01005, Peinf101Scf00999g03048, Peinf101Scf01001g00003, Peinf101Scf01007g07016, Peinf101Scf01009g04002, Peinf101Scf01009g04004, Peinf101Scf01016g05014, Peinf101Scf01016g06028, Peinf101Scf01016g08020, Peinf101Scf01020g01019, Peinf101Scf01020g02007, Peinf101Scf01021g06013, Peinf101Scf01022g08006, Peinf101Scf01025g00002, Peinf101Scf01027g00015, Peinf101Scf01030g06013, Peinf101Scf01032g04006, Peinf101Scf01033g00010, Peinf101Scf01033g05008, Peinf101Scf01035g01031, Peinf101Scf01035g02031, Peinf101Scf01035g03024, Peinf101Scf01035g04018,
Peinf101Scf01035g06017, Peinf101Scf01036g01024, Peinf101Scf01040g00001, Peinf101Scf01043g01016, Peinf101Scf01043g04015, Peinf101Scf01043g05003, Peinf101Scf01043g06013, Peinf101Scf01043g07003, Peinf101Scf01044g03029, Peinf101Scf01044g03033, Peinf101Scf01044g04047, Peinf101Scf01044g05033, Peinf101Scf01046g00012, Peinf101Scf01046g09007, Peinf101Scf01047g04002, Peinf101Scf01048g01001, Peinf101Scf01048g01009, Peinf101Scf01049g00010, Peinf101Scf01051g00002, Peinf101Scf01055g04002, Peinf101Scf01057g02011, Peinf101Scf01057g02013, Peinf101Scf01057g03035, Peinf101Scf01057g04006, Peinf101Scf01059g01017,
Peinf101Scf01061g10014, Peinf101Scf01063g02012, Peinf101Scf01063g08004, Peinf101Scf01063g08006, Peinf101Scf01068g01017, Peinf101Scf01068g01018, Peinf101Scf01071g01025, Peinf101Scf01074g00036, Peinf101Scf01077g01018, Peinf101Scf01077g05002, Peinf101Scf01077g13018, Peinf101Scf01077g14002, Peinf101Scf01077g17004, Peinf101Scf01077g17027, Peinf101Scf01077g20024, Peinf101Scf01093g07008, Peinf101Scf01093g12017, Peinf101Scf01097g01008, Peinf101Scf01097g08023, Peinf101Scf01099g00008, Peinf101Scf01099g01004, Peinf101Scf01099g06017, Peinf101Scf01105g01001, Peinf101Scf01106g00015, Peinf101Scf01109g07012,
Peinf101Scf01110g01015, Peinf101Scf01110g04004, Peinf101Scf01110g04016, Peinf101Scf01115g00015, Peinf101Scf01117g04020, Peinf101Scf01117g11013, Peinf101Scf01118g04012, Peinf101Scf01118g05007, Peinf101Scf01119g02012, Peinf101Scf01119g06011, Peinf101Scf01119g08004, Peinf101Scf01120g01012, Peinf101Scf01123g04006, Peinf101Scf01123g11013, Peinf101Scf01126g02029, Peinf101Scf01130g00050, Peinf101Scf01134g02008, Peinf101Scf01136g00001, Peinf101Scf01138g00019, Peinf101Scf01139g00005, Peinf101Scf01141g00004, Peinf101Scf01142g01027, Peinf101Scf01142g02027, Peinf101Scf01142g03030, Peinf101Scf01142g05025,
Peinf101Scf01142g05050, Peinf101Scf01142g08003, Peinf101Scf01142g08057, Peinf101Scf01142g09050, Peinf101Scf01142g10018, Peinf101Scf01142g10041, Peinf101Scf01145g06002, Peinf101Scf01151g00024, Peinf101Scf01154g03028, Peinf101Scf01154g03031, Peinf101Scf01154g04007, Peinf101Scf01155g01018, Peinf101Scf01156g00012, Peinf101Scf01161g01012, Peinf101Scf01163g03021, Peinf101Scf01164g00026, Peinf101Scf01164g02008, Peinf101Scf01164g02026, Peinf101Scf01164g06015, Peinf101Scf01164g07013, Peinf101Scf01166g01002, Peinf101Scf01166g01006, Peinf101Scf01166g02018, Peinf101Scf01166g04025, Peinf101Scf01166g06028,
Peinf101Scf01168g02012, Peinf101Scf01168g03024, Peinf101Scf01171g00015, Peinf101Scf01172g02029, Peinf101Scf01172g02030, Peinf101Scf01174g04004, Peinf101Scf01175g02010, Peinf101Scf01175g03044, Peinf101Scf01175g04015, Peinf101Scf01175g05005, Peinf101Scf01177g05008, Peinf101Scf01177g05010, Peinf101Scf01178g01011, Peinf101Scf01178g02009, Peinf101Scf01178g04021, Peinf101Scf01178g05006, Peinf101Scf01178g05007, Peinf101Scf01178g06005, Peinf101Scf01179g00001, Peinf101Scf01179g01009, Peinf101Scf01180g02015, Peinf101Scf01180g03006, Peinf101Scf01180g07032, Peinf101Scf01182g00009, Peinf101Scf01182g01007,
Peinf101Scf01183g00032, Peinf101Scf01184g00005, Peinf101Scf01186g01021, Peinf101Scf01186g02021, Peinf101Scf01186g02026, Peinf101Scf01186g03003, Peinf101Scf01186g03019, Peinf101Scf01186g04041, Peinf101Scf01186g07019, Peinf101Scf01189g02003, Peinf101Scf01190g02028, Peinf101Scf01192g02040, Peinf101Scf01192g05023, Peinf101Scf01192g05037, Peinf101Scf01192g08034, Peinf101Scf01192g08043, Peinf101Scf01192g08044, Peinf101Scf01192g09058, Peinf101Scf01195g01012, Peinf101Scf01198g00019, Peinf101Scf01199g00005, Peinf101Scf01199g03007, Peinf101Scf01199g04009, Peinf101Scf01199g06017, Peinf101Scf01199g09002,
Peinf101Scf01199g13008, Peinf101Scf01199g14006, Peinf101Scf01200g09011, Peinf101Scf01200g09012, Peinf101Scf01200g09019, Peinf101Scf01200g09021, Peinf101Scf01201g04030, Peinf101Scf01202g01006, Peinf101Scf01203g11009, Peinf101Scf01203g11016, Peinf101Scf01203g11017, Peinf101Scf01204g00035, Peinf101Scf01205g03032, Peinf101Scf01206g00017, Peinf101Scf01208g02028, Peinf101Scf01208g03006, Peinf101Scf01208g03023, Peinf101Scf01208g03024, Peinf101Scf01208g07034, Peinf101Scf01218g02009, Peinf101Scf01218g14013, Peinf101Scf01219g00011, Peinf101Scf01221g00015, Peinf101Scf01221g00016, Peinf101Scf01222g01013,
Peinf101Scf01226g00006, Peinf101Scf01230g00014, Peinf101Scf01233g00007, Peinf101Scf01234g02005, Peinf101Scf01234g02016, Peinf101Scf01234g03001, Peinf101Scf01234g04002, Peinf101Scf01234g07036, Peinf101Scf01234g08031, Peinf101Scf01234g08048, Peinf101Scf01234g09046, Peinf101Scf01236g01014, Peinf101Scf01241g00003, Peinf101Scf01241g03002, Peinf101Scf01241g11011, Peinf101Scf01241g15008, Peinf101Scf01251g03005, Peinf101Scf01251g04005, Peinf101Scf01254g07011, Peinf101Scf01254g09014, Peinf101Scf01254g10015, Peinf101Scf01262g01022, Peinf101Scf01262g08009, Peinf101Scf01267g01006, Peinf101Scf01267g01040,
Peinf101Scf01267g04036, Peinf101Scf01267g05018, Peinf101Scf01269g00015, Peinf101Scf01271g00023, Peinf101Scf01271g02040, Peinf101Scf01271g03007, Peinf101Scf01271g04030, Peinf101Scf01271g06034, Peinf101Scf01271g07035, Peinf101Scf01271g07056, Peinf101Scf01271g08028, Peinf101Scf01271g08030, Peinf101Scf01271g08036, Peinf101Scf01271g10020, Peinf101Scf01271g10022, Peinf101Scf01271t07001, Peinf101Scf01272g00025, Peinf101Scf01272g02040, Peinf101Scf01272g03026, Peinf101Scf01272g04032, Peinf101Scf01272g04035, Peinf101Scf01272g04037, Peinf101Scf01272g05027, Peinf101Scf01275g01003, Peinf101Scf01275g01010,
Peinf101Scf01278g00005, Peinf101Scf01278g01006, Peinf101Scf01278g03014, Peinf101Scf01278g05029, Peinf101Scf01278g08036, Peinf101Scf01278g09059, Peinf101Scf01278g09063, Peinf101Scf01278g09076, Peinf101Scf01279g02012, Peinf101Scf01282g01010, Peinf101Scf01282g02032, Peinf101Scf01285g07007, Peinf101Scf01289g06017, Peinf101Scf01291g04009, Peinf101Scf01292g02029, Peinf101Scf01292g05007, Peinf101Scf01292g07043, Peinf101Scf01294g02002, Peinf101Scf01294g02003, Peinf101Scf01294g03038, Peinf101Scf01294g04007, Peinf101Scf01294g05029, Peinf101Scf01294g06027, Peinf101Scf01294g07005, Peinf101Scf01294g07017,
Peinf101Scf01294g07063, Peinf101Scf01294g07071, Peinf101Scf01294g07092, Peinf101Scf01294g07096, Peinf101Scf01300g00003, Peinf101Scf01303g00002, Peinf101Scf01306g00002, Peinf101Scf01307g09010, Peinf101Scf01307g10022, Peinf101Scf01309g00015, Peinf101Scf01309g00018, Peinf101Scf01317g02034, Peinf101Scf01317g03029, Peinf101Scf01317g05004, Peinf101Scf01317g05027, Peinf101Scf01317g10002, Peinf101Scf01317g11020, Peinf101Scf01317g11024, Peinf101Scf01318g02011, Peinf101Scf01320g04001, Peinf101Scf01326g02009, Peinf101Scf01329g00012, Peinf101Scf01329g01013, Peinf101Scf01329g05010, Peinf101Scf01329g09015,
Peinf101Scf01329g11017, Peinf101Scf01329g12001, Peinf101Scf01329g12031, Peinf101Scf01331g02004, Peinf101Scf01331g02025, Peinf101Scf01336g01009, Peinf101Scf01336g02009, Peinf101Scf01347g00008, Peinf101Scf01347g00025, Peinf101Scf01348g01023, Peinf101Scf01348g03013, Peinf101Scf01349g10031, Peinf101Scf01353g02007, Peinf101Scf01353g02041, Peinf101Scf01353g02043, Peinf101Scf01353g02044, Peinf101Scf01353g02049, Peinf101Scf01355g00018, Peinf101Scf01356g00013, Peinf101Scf01356g00033, Peinf101Scf01357g01023, Peinf101Scf01357g01028, Peinf101Scf01358g00004, Peinf101Scf01360g01005, Peinf101Scf01365g02024,
Peinf101Scf01367g02003, Peinf101Scf01368g05019, Peinf101Scf01368g06023, Peinf101Scf01368g06028, Peinf101Scf01368g06029, Peinf101Scf01369g01013, Peinf101Scf01371g00016, Peinf101Scf01375g00014, Peinf101Scf01380g00035, Peinf101Scf01380g01034, Peinf101Scf01380g02032, Peinf101Scf01380g02048, Peinf101Scf01380g03015, Peinf101Scf01380g03020, Peinf101Scf01380g03024, Peinf101Scf01380g04018, Peinf101Scf01380g04042, Peinf101Scf01380g06007, Peinf101Scf01384g00004, Peinf101Scf01389g03005, Peinf101Scf01390g00010, Peinf101Scf01390g00025, Peinf101Scf01392g00006, Peinf101Scf01392g02012, Peinf101Scf01393g00009,
Peinf101Scf01403g00014, Peinf101Scf01406g00009, Peinf101Scf01414g01016, Peinf101Scf01416g01004, Peinf101Scf01416g02002, Peinf101Scf01416g02019, Peinf101Scf01418g03021, Peinf101Scf01427g01009, Peinf101Scf01427g01020, Peinf101Scf01427g06029, Peinf101Scf01427g06031, Peinf101Scf01427g07009, Peinf101Scf01428g03008, Peinf101Scf01429g00014, Peinf101Scf01436g01032, Peinf101Scf01436g01035, Peinf101Scf01436g05010, Peinf101Scf01436g06017, Peinf101Scf01436g10019, Peinf101Scf01436g12031, Peinf101Scf01438g01006, Peinf101Scf01440g00005, Peinf101Scf01440g00020, Peinf101Scf01444g01006, Peinf101Scf01447g01021
